# Predicted complex AASDH-GREB1-KHNYN-TKT
Organism: Homo sapiens
Complex Portal accession: CPX-20907

Components:
KHNYN (Protein KHNYN, UniProt O15037)
TKT (Transketolase, UniProt P29401)
AASDH (Beta-alanine-activating enzyme, UniProt Q4L235)
GREB1 (Protein GREB1, UniProt Q4ZG55)

hu.MAP: huMAP3_13545.1
Evidence: machine learning method evidence used in automatic assertion (ECO:0008004)